Lipoprotein biosynthesis (N-acyl transfer) in Hymenobacter aquaticus

Class: Protein modification. Proteins placed by automatic annotation (unreviewed entries).

Member: apolipoprotein N-acyltransferase (EC 2.3.1.269). Genes: lnt (E5K00_22600, A0A4Z0PV66)
  N-terminal S-1,2-diacyl-sn-glyceryl-L-cysteinyl-[lipoprotein] + a glycerophospholipid = N-acyl-S-1,2-diacyl-sn-glyceryl-L-cysteinyl-[lipoprotein] + a 2-acyl-sn-glycero-3-phospholipid + H(+) [RHEA:48228]
